Organism: Streptomyces diastatochromogenes. Proteins placed by automatic annotation (unreviewed entries).

Sub-pathway: GMP from XMP (L-Gln route)
Step 1 of 1: GMP synthase (glutamine-hydrolyzing) (EC 6.3.5.2). Genes: guaA (BEK98_06530, A0A233SS82)
  XMP + L-glutamine + ATP + H2O = GMP + L-glutamate + AMP + diphosphate + 2 H(+) [RHEA:11680]

Pathway: GMP biosynthesis (purine metabolism) in Streptomyces diastatochromogenes.
